One subsystem of EMBL GEMs Paenibacillus mucilaginosus 3016, a genome-scale metabolic model of Paenibacillus mucilaginosus 3016: 3 reactions and 4 genes.
The model file names no subsystems; reactions are grouped by the subsystem or pathway that their identifiers have in BiGG, VMH, KEGG or MetaCyc, so a group may be only a fragment of its pathway.

- ATP + (R)-Glycerate -> 3-Phospho-D-glycerate + ADP + H+ in the cytosol. Glycerate kinase (EC 2.7.1.31), encoded by WP_013915542.1 or WP_014370870.1.
- Glyoxylate + H+ + NADH -> Glycolate + NAD+ in the cytosol. Glycolate dehydrogenase (NAD) (EC 1.1.1.79), encoded by WP_013914430.1 or WP_014370153.1.
- Glyoxylate + H+ + NADPH -> Glycolate + NADP+ in the cytosol. Glycolate dehydrogenase (NADP) (EC 1.1.1.79), encoded by WP_014370153.1.

Subsystem: Glyoxylate Metabolism